Lipid metabolism > lipid degradation > fatty acid degradation > auxiliary degradation activities > acyl-CoA thioesterase
Triticum turgidum, MapMan bin assignment (PLAZA 5.0)

Identifier: 5.7.3.5.4
Parent bin: Lipid metabolism > lipid degradation > fatty acid degradation > auxiliary degradation activities

Genes assigned to this bin (5):
TRITD2Av1G243190, TRITD3Av1G011650, TRITD7Bv1G004790, TRITD3Bv1G008520, TRITD2Av1G243160
